A KEGG organism pathway
Organism: Cephus cinctus (wheat stem sawfly) (Eukaryotes > Animals > Insects > Hymenoptera)
Projected from a reference pathway through KEGG orthologs, so not all of it need apply to this organism.

## Reactions
- Phenylpyruvate <=> L-Phenylalanine. L-Phenylalanine + 2-Oxoglutarate <=> Phenylpyruvate + L-Glutamate (R00694, EC 2.6.1.1, 2.6.1.5). Catalysed by tyrosine aminotransferase: Tat (107271200); aspartate aminotransferase, cytoplasmic: Got1 (107272050); aspartate aminotransferase, mitochondrial: Got2 (107274243).
- Phenylpyruvate => 2-Hydroxyphenylacetate. Phenylpyruvate + Oxygen <=> 2-Hydroxyphenylacetate + CO2 (R01372, EC 1.13.11.27). Catalysed by 4-hydroxyphenylpyruvate dioxygenase: Hpd (107269185).
- Phenylacetaldehyde <=> Phenylacetic acid. Phenylacetaldehyde + NAD+ + H2O <=> Phenylacetic acid + NADH + H+ (R02536, EC 1.2.1.5). Catalysed by aldehyde dehydrogenase (NAD(P)+): Aldh-III (107266495).
- Phenylacetaldehyde <=> Phenylacetic acid. Phenylacetaldehyde + NADP+ + H2O <=> Phenylacetic acid + NADPH + H+ (R02537, EC 1.2.1.5). Catalysed by aldehyde dehydrogenase (NAD(P)+): Aldh-III.
- L-Phenylalanine => Phenethylamine. L-Phenylalanine <=> Phenethylamine + CO2 (R00699, EC 4.1.1.28). Catalysed by aromatic-L-amino-acid/L-tryptophan decarboxylase: 107266547, 107271210, Ddc (107271211), 107271213.
- Phenethylamine <=> Phenylacetaldehyde. Phenethylamine + Oxygen + H2O <=> Phenylacetaldehyde + Ammonia + Hydrogen peroxide (R02613, EC 1.4.3.4). Catalysed by monoamine oxidase: 107271242.
- L-Phenylalanine => L-Tyrosine. Tetrahydrobiopterin + L-Phenylalanine + Oxygen <=> Dihydrobiopterin + L-Tyrosine + H2O (R01795, EC 1.14.16.1). Catalysed by phenylalanine-4-hydroxylase: Hn (107265544).

The pathway described above: Phenylalanine metabolism - Cephus cinctus (wheat stem sawfly)
KEGG pathway ccin00360
Class: Metabolism > Amino acid metabolism
